pinocembrin C-glucosylation

Organism: Phyllostachys edulis
Source: MosobambooCyc enzyme list, placed on PMN pathways by enzyme name (computationally predicted pathway/genome database)

Reaction steps:
1. (2S)-pinocembrin + a reduced [NADPH-hemoprotein reductase] + dioxygen => 2,5,7-trihydroxyflavanone + an oxidized [NADPH-hemoprotein reductase] + H2O (EC 1.14.14.162; RXN-14083)
   no enzyme is linked to this step in the database
2. 2,5,7-trihydroxyflavanone + H+ <=> 1-phenyl-3-(2,4,6-trihydroxyphenyl)propane-1,3-dione (RXN-14084; spontaneous)
3. UDP-α-D-glucose + 1-phenyl-3-(2,4,6-trihydroxyphenyl)propane-1,3-dione => 1-phenyl-3-(3-C-glucosyl-2,4,6-trihydroxyphenyl)propane-1,3-dione + UDP + H+ (EC 2.4.1.360; RXN-14085)
   enzyme: 1-phenyl-3-(2,4,6-trihydroxyphenyl)propane-1,3-dione 3-C-glucosyltransferase, encoded by PH02Gene25776, PH02Gene25778, PH02Gene25779, PH02Gene41517, PH02Gene41518, PH02Gene41519, PH02Gene28468
4. 1-phenyl-3-(3-C-glucosyl-2,4,6-trihydroxyphenyl)propane-1,3-dione => 8-C-glucosyl chrysin + H2O (EC 4.2.1.M14; RXN-14087)
   no enzyme is linked to this step in the database
5. 1-phenyl-3-(3-C-glucosyl-2,4,6-trihydroxyphenyl)propane-1,3-dione => H+ + 6-C-glucosyl chrysin + H2O (EC 4.2.1.M14; RXN-14088)
   no enzyme is linked to this step in the database
   follows step 3

Genes (7): PH02Gene25776, PH02Gene25778, PH02Gene25779, PH02Gene41517, PH02Gene41518, PH02Gene41519, PH02Gene28468

Identifier: PWY-7189
Synonyms: C-glucosylchrysin biosynthesis
Pathway class: Flavone Biosynthesis
Linked pathways: (2S)-pinocembrin -> pinobanksin biosynthesis
Expected taxonomic range: Viridiplantae
Expected taxonomic range: Viridiplantae
References: PMID 17404902, 1824129, 16651765, 12026171, 11172671, 20647377, 19411659, 16494903

Summary (from the reference record of this pathway):
C-glycosides are widespread in the plant kingdom and have been shown to occur in at least 20 families of angiosperms. Moreover, they have also been found in insects and microbes [PMID 17404902] and are attributed to a broad range of biological activities. They act as antioxidants [PMID 1824129], show antimicrobial activity [PMID 16651765], facilitate mycorrhizal symbioses [PMID 12026171], screen and protect from UV and are valuable agents in preventing lipoprotein oxidation and cancer development [PMID 11172671] in humans. C-glycosideflavonoids represent the largest group of C-glycosides in plants and are especially dominant in cereals such as maize, wheat and rice [PMID 17404902]. The special attachment of the aglycone directly to the C1 of the pyranose ring of a sugar confers high structural stability to the C-glycosides which even withstand acidic treatment. The pathway has been shown to proceed via 2-hydroxyflavanone precursors. This first committed reaction of the pathway is catalyzed by a flavanone 2-hydroxylase which hydoxylates the corresponding flavanones [PMID 20647377]. The C-glycosyltransferase only acts on the open form of the 2-hydroxyflavanones, i.e. dibenzoylmethane tautomers which are subsequently glycosylated in either the 6C or 8C position of the A ring [PMID 19411659]. In vitro experiments showed that upon acidic treatment the 2-hydroxyflavanone glucosides were dehydrated to the corresponding flavones forming a mixture of 6C and 8C-glycosylflavones. However, in planta experiments demonstrated the existence of a C-glycosylflavanone dehydratase which preferentially catalyzed the formation of 6C-glycosylflavones [PMID 19411659]. C-glycosylflavones extracted from rice revealed a pattern of β-D-glucose attached to 6C and β-D-arabinopyranose attached to 8C of the A-ring whereas in wheat the pattern was β-D-glucose in 6C and β-D-xylopyranose in the 8C position [PMID 16494903]. To date the characterized C-glycosyltransferases only act on UDP-α-D-glucose in vitro [PMID 19411659] and the question whether or not one or more C-glycosyltransferases are involved in the pathway remains to be shown. Besides 8C-hexosyl chrysin and 6C-hexosyl chrysin various other C-glycosylflavones in cereals are produced from either (2S)-naringenin (see C-glycosylflavone biosynthesis I) or eriodictyol (see C-glycosylflavone biosynthesis II).
